EMBL GEMs Sphingobium xenophagum NBRC 107872: genome-scale metabolic model of Sphingobium xenophagum NBRC 107872
Built automatically with CarveMe from the RefSeq genome (Machado et al. 2018, PMID 30192979).

The model has 1612 reactions, 1184 metabolites and 736 genes. Metabolites by compartment: cytosol 847, periplasm 182, extracellular space 155.
The model file names no subsystems; reactions are grouped by the subsystem or pathway that their identifiers have in BiGG, VMH, KEGG or MetaCyc, so a group may be only a fragment of its pathway.

Subsystems (reactions, genes):
- Exchange and demand reactions: 160, 0
- Cofactor and Prosthetic Group Biosynthesis: 129, 97
- Transport, Inner Membrane: 119, 39
- Cell Envelope Biosynthesis: 117, 46
- Glycerophospholipid metabolism: 104, 15
- Alternate Carbon Metabolism: 91, 78
- Nucleotide Salvage Pathway: 81, 47
- Transport, Outer Membrane Porin: 70, 3
- Transport: 53, 28
- Membrane Lipid Metabolism: 53, 31
- Transport, extracellular: 37, 16
- Arginine and proline metabolism: 32, 33
- Transport, Outer Membrane: 30, 10
- Inorganic Ion Transport and Metabolism: 30, 29
- Murein Recycling: 26, 19
- Purine and Pyrimidine Biosynthesis: 21, 20
- Glycolysis / Gluconeogenesis: 21, 24
- Tyrosine, Tryptophan, and Phenylalanine Metabolism: 20, 22
- Valine, leucine, and isoleucine metabolism: 18, 20
- Reactions with no subsystem: 17, 13
- Oxidative Phosphorylation: 17, 25
- Lysine metabolism: 16, 9
- Methionine Metabolism: 16, 14
- Folate Metabolism: 14, 17
- PHAs Metabolism: 14, 1
- Cysteine Metabolism: 13, 22
- Threonine and Lysine Metabolism: 13, 17
- Aromatic Compounds Degradation, B Ketoadipate pathway: 12, 7
- Pentose phosphate pathway: 12, 10
- Murein Biosynthesis: 12, 7
- Nitrogen metabolism: 11, 11
- Histidine metabolism: 11, 13
- Amino acids and related molecules: 10, 7
- Citric Acid Cycle: 9, 11
- Carbohydrates and related molecules: 9, 5
- Alanine and Aspartate Metabolism: 7, 8
- Anaplerotic Reactions: 7, 10
- Tyrosine metabolism: 6, 5
- Vitamins and Cofactor Biosynthesis: 6, 4
- Glycine and Serine Metabolism: 6, 9
- 4 hydroxyphenylacetate catabolism: 5, 1
- Lipids: 5, 4
- Pyruvate metabolism: 5, 5
- Aromatic Compound degradation: 5, 2
- Glutamate metabolism: 5, 7
- Glucan Metabolism: 5, 3
- Amino Acid Metabolism: 4, 5
- Sulfur metabolism: 4, 4
- Methylglyoxal Metabolism: 4, 6
- Glycine, serine and threonine metabolism: 4, 5
- Nucleotides and nucleic acids: 4, 5
- Valine, leucine and isoleucine degradation: 4, 4
- Fatty acid activation: 4, 6
- Central Metabolism: 4, 5
- NAD Metabolism: 4, 2
- Fatty Acid Degradation: 3, 6
- TCA cycle: 3, 3
- Membrane bioenergetics: 3, 1
- Fatty Acid Metabolism: 3, 0
- Phosphate and sulfur: 3, 0
- Putative Transporters: 3, 1
- Glyoxylate Metabolism: 3, 3
- Glycine, serine, alanine, and threonine metabolism: 3, 4
- Glycolysis: 2, 1
- Aromatic Acid Breakdown: 2, 2
- Nucleotide Metabolism: 2, 2
- Nucleotides: 2, 3
- Glycerolipid metabolism: 2, 3
- Alternate Carbon and Nitrogen source, Amines and Polyamines Metabolism: 2, 2
- Starch and sucrose metabolism: 2, 3
- Cellulose Metabolism: 2, 1
- Other Amino Acid Metabolism: 2, 5
- Pyrimidine metabolism: 2, 2
- Folate biosynthesis: 2, 2
- Riboflavin metabolism: 2, 2
- Fructose and mannose metabolism: 2, 1
- Photosynthesis: 2, 1
- Galactose metabolism: 2, 0
- Glyoxylate and dicarboxylate metabolism: 2, 2
- Glutathione metabolism: 2, 2
- Propanoate metabolism: 2, 1
- Biomass and maintenance functions: 2, 3
- Gluconeogenesis: 2, 1
- Respiration: 2, 2
- Pentose and glucuronate interconversions: 2, 1
- Benzoate degradation: 1, 2
- Urea cycle and metabolism of amino groups: 1, 1
- Coenzymes and prosthetic groups: 1, 1
- Purine metabolism (De novo): 1, 2
- IMP Biosynthesis: 1, 2
- Stickland Reaction: 1, 1
- Redox Metabolism: 1, 1
- Purine metabolism: 1, 0
- UTP/CTP de novo Synthesis: 1, 1
- Energy Metabolism: 1, 0
- One carbon pool by folate: 1, 3
- Membrane Metabolism: 1, 0
- Butanoate metabolism: 1, 3
- Anaplerotic Pathway: 1, 0
- Laminarine Metabolism: 1, 2
- Polyprenyl Metabolism: 1, 1
- Inositol phosphate metabolism: 1, 0
- 1 2 Propanediol Catabolism: 1, 1
- Inositol Metabolism: 1, 1
- Other: 1, 0
- Photorespiration/Glyoxylate Degredation: 1, 1
- Cofactor Metabolism: 1, 1
- Oxidoreduction of electron transfer metabolites: 1, 1
- SUC transport: 1, 0
- Lipopolysaccharide biosynthesis: 1, 1
- Cofactor and Prosthetic Group Metabolism: 1, 5
- Thiamine metabolism: 1, 1
- Tryptophan metabolism: 1, 2

Biomass reaction Biomass reaction: 0.000215957 10-Formyltetrahydrofolate + 0.497466 L-Alanine + 0.000215957 S-Adenosyl-L-methionine + 0.286451 L-Arginine + 0.233442 L-Asparagine + 0.233442 L-Aspartate + 52.4155 ATP + 0.00504062 Calcium + 0.00504062 Chloride + 0.000557809 Coenzyme A + 9.68419e-05 Co2+ + 0.129292 CTP + 0.000686609 Cu2+ + 0.0886878 L-Cysteine + 0.0253397 DATP + 0.0261638 DCTP + 0.0261638 DGTP + 0.0253397 DTTP + 0.000215957 Flavin adenine dinucleotide oxidized + 0.00650293 Fe2+ + 0.00756142 Fe3+ + 0.254849 L-Glutamine + 0.254849 L-Glutamate + 0.59329 Glycine + 0.208303 GTP + 47.0666 H2O + 0.0917461 L-Histidine + 0.281354 L-Isoleucine + 0.189029 Potassium + 0.436303 L-Leucine + 0.332324 L-Lysine + 0.148832 L-Methionine + 0.00840103 Magnesium + 0.000215957 5,10-Methylenetetrahydrofolate + 0.000669178 Mn2+ + 9.68419e-05 Menaquinol 8 + 0.00177318 Nicotinamide adenine dinucleotide + 0.000432883 Nicotinamide adenine dinucleotide phosphate + 0.179414 L-Phenylalanine + 0.214074 L-Proline + 0.000215957 Pyridoxal 5'-phosphate + 0.000215957 Riboflavin + 0.208977 L-Serine + 0.004201 Sulfate + 0.000215957 5,6,7,8-Tetrahydrofolate + 0.000215957 Thiamine diphosphate + 0.245675 L-Threonine + 0.0550478 L-Tryptophan + 0.133541 L-Tyrosine + 0.0968419 Undecaprenyl-diphospho-N-acetylmuramoyl-(N-acetylglucosamine)-L-ala-D-glu-meso-2,6-diaminopimeloyl-D-ala-D-ala + 0.139553 UTP + 0.409798 L-Valine + 0.000330231 Zinc => 52.2462 ADP + 52.2462 H+ + 52.242 Phosphate + 0.749462 Diphosphate